MapMan bin: Solute transport > carrier-mediated transport > fatty acid transporter (FAX)
Species: Physcomitrium patens
Database: MapMan bin assignment (PLAZA 5.0)
Identifier: 24.2.21
Parent bin: Solute transport > carrier-mediated transport

Genes assigned to this bin (3):
- LOC112276016 (uncharacterized LOC112276016)
- LOC112276042 (uncharacterized LOC112276042)
- Pp3c25_1060
